AMP biosynthesis via de novo pathway in Levilactobacillus namurensis DSM 19117

Class: Purine metabolism. Proteins placed by automatic annotation (unreviewed entries).

Sub-pathway: AMP from IMP
Step 1 of 2: adenylosuccinate synthase (EC 6.3.4.4). Genes: purA (FD30_GL000796, A0A0R1JP22)
  IMP + L-aspartate + GTP = N(6)-(1,2-dicarboxyethyl)-AMP + GDP + phosphate + 2 H(+) [RHEA:15753]
Step 2 of 2: adenylosuccinate lyase (EC 4.3.2.2). Genes: FD30_GL000795 (A0A0R1JPE1)
  (2S)-2-[5-amino-1-(5-phospho-beta-D-ribosyl)imidazole-4-carboxamido]succinate = 5-amino-1-(5-phospho-beta-D-ribosyl)imidazole-4-carboxamide + fumarate [RHEA:23920]
  N(6)-(1,2-dicarboxyethyl)-AMP = fumarate + AMP [RHEA:16853]
